# Ubiquinone and other terpenoid-quinone biosynthesis - Kiritimatiella glycovorans
KEGG pathway vbl00130
Organism: Kiritimatiella glycovorans (Prokaryotes > Bacteria > Kiritimatiellota > Kiritimatiella)
Projected from a reference pathway through KEGG orthologs, so not all of it need apply to this organism.
Class: Metabolism > Metabolism of cofactors and vitamins

Ubiquinone (UQ), also called coenzyme Q, and plastoquinone (PQ) are electron carriers in oxidative phosphorylation and photosynthesis, respectively. The quinoid nucleus of ubiquinone is derived from the shikimate pathway; 4-hydroxybenzoate is directly formed from chorismate in bacteria, while it can be formed from either chorismate or tyrosine in yeast. The following biosynthesis of terpenoid moiety involves reactions of prenylation, decarboxylation, and three hydroxylations alternating with three methylations. The order of these reactions are somewhat different between bacteria and yeast. Phylloquinone (vitamin K1), menaquinone (vitamin K2), and tocopherol (vitamin E) are fat-soluble vitamins. Phylloquinone is a compound present in all photosynthetic plants serving as a cofactor for photosystem I-mediated electron transport. Menaquinone is an obligatory component of the electron-transfer pathway in bacteria.

Reactions:
2-Methoxy-6-all-trans-polyprenyl-1,4-benzoquinol => 5-Methoxy-2-methyl-3-(all-trans-polyprenyl)benzene-1,4-diol. S-Adenosyl-L-methionine + 2-Methoxy-6-all-trans-polyprenyl-1,4-benzoquinol <=> S-Adenosyl-L-homocysteine + 5-Methoxy-2-methyl-3-(all-trans-polyprenyl)benzene-1,4-diol (R09737, EC 2.1.1.201). Catalysed by demethylmenaquinone methyltransferase / 2-methoxy-6-polyprenyl-1,4-benzoquinol methylase: ubiE (L21SP4_01788).
Demethylmenaquinol => Menaquinol. Demethylmenaquinol + S-Adenosyl-L-methionine <=> Menaquinol + S-Adenosyl-L-homocysteine (R09736, EC 2.1.1.163). Catalysed by demethylmenaquinone methyltransferase / 2-methoxy-6-polyprenyl-1,4-benzoquinol methylase: ubiE.
2-Polyprenyl-6-methoxy-1,4-benzoquinone + S-Adenosyl-L-methionine <=> 2-Polyprenyl-3-methyl-6-methoxy-1,4-benzoquinone + S-Adenosyl-L-homocysteine (R08774). Catalysed by demethylmenaquinone methyltransferase / 2-methoxy-6-polyprenyl-1,4-benzoquinol methylase: ubiE.

Compounds on the reference map, across all species:
L-Tyrosine; 4-Hydroxybenzoate; p-Coumaroyl-CoA; Chorismate; Geranyl diphosphate; Geranylgeranyl diphosphate; Ubiquinol; Ubiquinone; trans-Cinnamate; Homogentisate; 4-Coumarate; Menaquinone; Isochorismate; 3-(4-Hydroxyphenyl)pyruvate; Phylloquinone; alpha-Tocopherol; gamma-Tocopherol; 2-Succinylbenzoate; 4-Hydroxybenzoyl-CoA; 2-Succinylbenzoyl-CoA; Phylloquinol; 1,4-Dihydroxy-2-naphthoate; (R)-3-(4-Hydroxyphenyl)lactate; 4-(beta-D-Glucosyloxy)benzoate; all-trans-Nonaprenyl diphosphate; Phytyl diphosphate; 2-Polyprenylphenol; (1R,6R)-6-Hydroxy-2-succinylcyclohexa-2,4-diene-1-carboxylate; Menaquinol; all-trans-Polyprenyl diphosphate; 4-Hydroxy-3-polyprenylbenzoate; Vitamin K1 epoxide; Spirodilactone; Geranylhydroquinone; 2-Phytyl-1,4-naphthoquinone; delta-Tocopherol; beta-Tocopherol; alpha-Tocotrienol; beta-Tocotrienol; gamma-Tocotrienol; delta-Tocotrienol; 1,4-Dihydroxy-2-naphthoyl-CoA; 2-Methyl-6-phytylquinol; 2,3-Dimethyl-5-phytylquinol; 2-Succinyl-5-enolpyruvyl-6-hydroxy-3-cyclohexene-1-carboxylate; Plastoquinol-9; Futalosine; Dehypoxanthine futalosine; Cyclic dehypoxanthine futalosine; 1,4-Dihydroxy-6-naphthoate; Shikonin; 2-Polyprenyl-6-hydroxyphenol; 2-Polyprenyl-6-methoxyphenol; 3,4-Dihydroxy-5-polyprenylbenzoate; 3-Methoxy-4-hydroxy-5-polyprenylbenzoate; 2-Polyprenyl-3-methyl-6-methoxy-1,4-benzoquinone; 2-Polyprenyl-3-methyl-5-hydroxy-6-methoxy-1,4-benzoquinone; 2-Methyl-6-solanyl-1,4-benzoquinol; Geranyl-hydroxybenzoate; 3''-Hydroxy-geranylhydroquinone; Deoxyshikonin; Dihydroechinofuran; Dihydroshikonofuran; Demethylmenaquinol; 2-Methoxy-6-all-trans-polyprenyl-1,4-benzoquinol; 5-Methoxy-2-methyl-3-(all-trans-polyprenyl)benzene-1,4-diol; 2,3-Epoxymenaquinone; 6-Geranylgeranyl-2-methylbenzene-1,4-diol; 6-Geranylgeranyl-2,3-dimethylbenzene-1,4-diol; 3-[(1-Carboxyvinyl)oxy]benzoate; 6-Amino-6-deoxyfutalosine; Demethylphylloquinol; 3-Demethylubiquinol; 2-Carboxy-1,4-naphthoquinone

Related pathways:
Oxidative phosphorylation; Phenylalanine, tyrosine and tryptophan biosynthesis; Terpenoid backbone biosynthesis
